Clusters of the STRING functional association network
Organism: Pantoea agglomerans

Mixed, incl. Glutamate metabolic process, and Spermidine metabolic process: speG, AOE38979.1, speB, speA, abgT_2, abgB_2, iaaH, AOE39867.1, yxeP_4, hutU, hutH_2, AOE40687.1, AOE40688.1, AOE40689.1, hutI_1, AOE40691.1, hutH_1, astC_2, aruG_1, astD_1, astB_3, astE, spy, eamA_2, ynfM_6, yybR_2, AOE41330.1, ynfA, ynfB, ynfD, pphA, AOE41579.1, ycaD_1, betP, fadR_1, betB_2, betA, ptrB_2, yebE, AOE41810.1, AOE41811.1
Mixed, incl. Arginine catabolic process, and Choline metabolic process: AOE38979.1, speB, speA, astC_2, aruG_1, astD_1, astB_3, astE, spy, pphA, AOE41579.1, ycaD_1, betP, fadR_1, betB_2, betA, ptrB_2, yebE, AOE41810.1, AOE41811.1
Mixed, incl. Arginine catabolic process, and YidB-like: AOE38979.1, speB, speA, astC_2, aruG_1, astD_1, astB_3, astE, spy, ptrB_2, yebE
Arginine catabolic process to glutamate: astC_2, aruG_1, astD_1, astB_3, astE
Mixed, incl. Choline metabolic process, and BCCT, betaine/carnitine/choline family transporter: pphA, AOE41579.1, ycaD_1, betP, fadR_1, betB_2, betA
Mixed, incl. Histidine catabolic process, and Bacterial exopeptidase dimerisation domain: abgT_2, abgB_2, iaaH, AOE39867.1, yxeP_4, hutU, hutH_2, AOE40687.1, AOE40688.1, AOE40689.1, hutI_1, AOE40691.1, hutH_1, eamA_2, ynfM_6, yybR_2, AOE41330.1
Histidine catabolic process, and Response to cold: hutU, hutH_2, AOE40687.1, AOE40688.1, AOE40689.1, hutI_1, AOE40691.1, hutH_1
Bacterial exopeptidase dimerisation domain, and Oligopeptide transport: abgT_2, abgB_2, iaaH, AOE39867.1, yxeP_4
Mixed, incl. Programmed cell death, and GNAT domain: yohJ_1, yohK_1, AOE38592.1, yfbT, yfbU, dapL_1, AOE38674.1, ypdA, mrkE, yfeY, yfeZ, ypeA, hcaT_2, AOE38780.1, AOE38866.1, yqaB_2, yohJ_2, yohK_2, AOE39842.1, AOE40062.1, moeZ_1, AOE41097.1, tcyP_1, ydjM, yniC_1, AOE41103.1
Mixed, incl. Programmed cell death, and GNAT domain: yohJ_1, yohK_1, AOE38592.1, dapL_1, AOE38674.1, ypdA, mrkE, yfeY, yfeZ, ypeA, yohJ_2, yohK_2, AOE39842.1, AOE40062.1, moeZ_1
Programmed cell death: yohJ_1, yohK_1, yohJ_2, yohK_2, AOE39842.1
Mixed, incl. Acetyltransferase (GNAT) domain, and Acetyltransferase (GNAT) family: AOE38592.1, yfeY, yfeZ, ypeA, AOE40062.1, moeZ_1
Mixed, incl. Phosphoglycolate phosphatase-like, domain 2, and MFS_1 like family: yfbT, yfbU, hcaT_2, AOE38780.1, AOE38866.1, yqaB_2, yniC_1, AOE41103.1
Mostly uncharacterized, incl. DUF883 N-terminal domain, and Transport-associated and nodulation domain, bacteria: elaB_2, elaB_1, ygdR_2, AOE39022.1, yjjV, AOE39030.1, AOE39031.1, osmY_1, prfC_3, yxeP_1, yjiG, AOE39036.1, yqjC_1, AOE39125.1, yqjE, AOE39126.1, yhcO_1, bfr_2, bfd, fic_1, AOE39315.1, BEE12_05435, uspB, AOE39670.1, spoT_2, ohrR_2, ohrB_2, yjbJ_1, AOE39862.1, AOE40078.1, AOE40079.1, fic_2, yajI, ygaU_2, dps, rhtA_1, yccJ, wrbA, AOE40825.1, AOE40826.1, AOE40870.1, AOE40956.1, AOE40957.1, AOE40973.1, yeaQ, AOE41962.1, ohrR_1, AOE41104.1, AOE41105.1, slyB_2, osmY_3, AOE41530.1, AOE41531.1, AOE41538.1, AOE41743.1, ygaU_1, AOE41756.1, AOE41757.1, AOE41758.1
Mostly uncharacterized, incl. DUF883 N-terminal domain, and Transport-associated and nodulation domain, bacteria: elaB_2, elaB_1, ygdR_2, AOE39022.1, yjjV, AOE39030.1, AOE39031.1, osmY_1, prfC_3, yxeP_1, yjiG, AOE39036.1, yqjC_1, AOE39125.1, yqjE, AOE39126.1, yhcO_1, bfr_2, bfd, fic_1, AOE39315.1, BEE12_05435, uspB, AOE39670.1, yjbJ_1, AOE39862.1, AOE40078.1, AOE40079.1, fic_2, yajI, ygaU_2, dps, rhtA_1, yccJ, wrbA, AOE40825.1, AOE40826.1, AOE40870.1, AOE40956.1, AOE40957.1, AOE40973.1, yeaQ, AOE41104.1, AOE41105.1, slyB_2, osmY_3, AOE41530.1, AOE41531.1, AOE41538.1, AOE41743.1, ygaU_1, AOE41756.1, AOE41757.1, AOE41758.1
Mostly uncharacterized, incl. DUF883, C-terminal domain, and Fido domain: elaB_2, elaB_1, yqjC_1, AOE39125.1, yqjE, AOE39126.1, yhcO_1, fic_1, BEE12_05435, uspB, AOE39670.1, AOE39862.1, fic_2, yajI, ygaU_2, dps, rhtA_1, yccJ, wrbA, AOE40870.1, AOE41104.1, AOE41105.1, slyB_2, AOE41530.1, AOE41531.1, AOE41538.1, AOE41743.1, ygaU_1, AOE41756.1, AOE41757.1, AOE41758.1
Mixed, incl. DUF883, C-terminal domain, and Glycine zipper 2TM domain: elaB_2, elaB_1, yqjC_1, AOE39125.1, yqjE, AOE39126.1, AOE39862.1, yajI, ygaU_2, dps, rhtA_1, yccJ, wrbA, AOE40870.1, AOE41104.1, AOE41105.1, slyB_2, AOE41530.1, AOE41531.1, AOE41538.1
Mixed, incl. DUF883, C-terminal domain, and Glycine zipper 2TM domain: elaB_2, elaB_1, yqjC_1, AOE39125.1, yqjE, AOE39126.1, yccJ, wrbA, AOE40870.1, AOE41104.1, AOE41105.1, slyB_2, AOE41530.1, AOE41531.1, AOE41538.1
Mixed, incl. NADPH-dependent FMN reductase-like, and Protein kinase activity: yccJ, wrbA, AOE40870.1, AOE41530.1, AOE41531.1, AOE41538.1
Mixed, incl. DUF883, C-terminal domain, and Glycine zipper 2TM domain: elaB_2, elaB_1, yqjC_1, AOE39125.1, yqjE, AOE39126.1, slyB_2
DNA topoisomerase type II (double strand cut, ATP-hydrolyzing) activity, and DNA replication: gyrA_3, parC, parE_1, BEE12_04000, mnmG_2, gidB, gyrB_4, recF, dnaN, dnaA, rnpA, mnmE_2
Fido domain, and Response to alcohol: fic_1, BEE12_05435, uspB, fic_2, AOE41743.1
Mostly uncharacterized, incl. Photosynthesis, and YjbJ superfamily: ygdR_2, AOE39022.1, yjjV, AOE39030.1, AOE39031.1, osmY_1, prfC_3, yxeP_1, yjiG, AOE39036.1, bfr_2, bfd, yjbJ_1, AOE40078.1, AOE40079.1, AOE40825.1, AOE40826.1, AOE40956.1, AOE40957.1, AOE40973.1, yeaQ, osmY_3
Mixed, incl. Photosynthesis, and Nucleoside recognition: ygdR_2, yjjV, AOE39030.1, AOE39031.1, osmY_1, prfC_3, yxeP_1, yjiG, AOE39036.1, bfr_2, bfd, yjbJ_1, AOE40078.1, AOE40079.1, AOE40973.1, yeaQ, osmY_3
Mixed, incl. Nucleoside recognition, and Bacterial OsmY and nodulation domain: ygdR_2, yjjV, AOE39030.1, AOE39031.1, osmY_1, prfC_3, yxeP_1, yjiG, AOE39036.1, yjbJ_1, osmY_3
Bacterial OsmY and nodulation domain, and YjbJ superfamily: ygdR_2, AOE39031.1, osmY_1, yjbJ_1, osmY_3
DNA topoisomerase type II (double strand cut, ATP-hydrolyzing) activity, and DNA replication initiation: gyrA_3, gyrB_4, recF, dnaN, dnaA
Mixed, incl. Photosynthesis, and Ferritin-like diiron domain: bfr_2, bfd, AOE40078.1, AOE40079.1, AOE40973.1, yeaQ
Stress-induced protein, KGG, repeat, and YjbJ superfamily: AOE39022.1, AOE40825.1, AOE40826.1, AOE40956.1, AOE40957.1
Transcription regulators MarR/SlyA-like, and OsmC/Ohr family: spoT_2, ohrR_2, ohrB_2, AOE41962.1, ohrR_1
Protein of unknown function DUF903, and Pyridoxal phosphate biosynthetic process: ygdR_4, ygdR_3, AOE41180.1, AOE41181.1, pdxH, pdxY
Mixed, incl. Aldo/keto reductase family, and Nitrotoluene degradation: ipdC_2, yghZ_2, AOE38680.1, dkgA, csgA_1, AOE39392.1, AOE39393.1, AOE41876.1, iolS_1, BEE12_05830, AOE39423.1, estB, AOE40135.1, iolS_3, AOE40729.1, nfsA, lysX, AOE40732.1, nemA_1, nemR_1, ydhF, AOE41141.1, curA, namA, AOE41528.1, iolS_2
Mixed, incl. Aldo/keto reductase family, and Nitrotoluene degradation: ipdC_2, yghZ_2, AOE38680.1, dkgA, AOE39393.1, AOE41876.1, iolS_1, AOE40135.1, iolS_3, AOE40729.1, nfsA, lysX, AOE40732.1, nemA_1, nemR_1, ydhF, AOE41141.1, curA, namA, AOE41528.1, iolS_2
Aldo/keto reductase family, and Zinc-binding dehydrogenase: ipdC_2, yghZ_2, AOE38680.1, dkgA, AOE39393.1, AOE41876.1, iolS_1, AOE40135.1, iolS_3, curA, namA, AOE41528.1, iolS_2
Aldo/keto reductase family, and Zinc-binding dehydrogenase: dkgA, AOE40135.1, iolS_3, curA, AOE41528.1, iolS_2
Nitrotoluene degradation, and Response to alcohol: AOE40729.1, nfsA, lysX, AOE40732.1, nemA_1
Mixed, incl. Acetyltransferase (GNAT) domain, and Glutathione S-transferase Omega/GSH: csgA_1, AOE39392.1, BEE12_05830, AOE39423.1, estB
Mixed, incl. Starch and sucrose metabolism, and Ferritin-like: AOE38775.1, galP_3, treF, yciE, yciF, yicI, exuT_3, AOE39040.1, AOE39047.1, AOE39311.1, yhgF, AOE39314.1, malQ_1, malP_5, malP_1, glgX_4, glgB_1, mhpC, ridA, AOE40525.1, fdm, AOE40657.1, bglX_1, AOE40665.1, AOE40720.1, treA, glgX_5, treY_1, treZ_2, uvsE, ydaD_2, ydbD, ariR_1, AOE41323.1, AOE41324.1, yghA, AOE41361.1, ydgH_3, ydgI, AOE41429.1, sapB_2, AOE41431.1, otsA_1, amyS_1, AOE41741.1, AOE41742.1, yedP, AOE41745.1, AOE41751.1, yedJ_2, BEE12_19025, AOE41770.1, AOE41812.1
Mixed, incl. Starch and sucrose metabolism, and Ferritin-like: AOE38775.1, galP_3, treF, yciE, yciF, yicI, exuT_3, AOE39040.1, AOE39047.1, AOE39311.1, yhgF, AOE39314.1, malQ_1, malP_5, malP_1, glgX_4, glgB_1, mhpC, ridA, AOE40525.1, fdm, AOE40657.1, bglX_1, AOE40665.1, AOE40720.1, treA, glgX_5, treY_1, treZ_2, uvsE, ydaD_2, ydbD, ariR_1, AOE41323.1, AOE41324.1, yghA, AOE41361.1, ydgH_3, ydgI, otsA_1, amyS_1, AOE41741.1, AOE41742.1, yedP, AOE41745.1, AOE41812.1
Mixed, incl. Starch and sucrose metabolism, and Ferritin-like: AOE38775.1, galP_3, treF, yciE, yciF, yicI, exuT_3, AOE39040.1, AOE39047.1, malQ_1, malP_5, malP_1, glgX_4, glgB_1, mhpC, AOE40525.1, fdm, AOE40657.1, bglX_1, AOE40665.1, AOE40720.1, treA, glgX_5, treY_1, treZ_2, uvsE, ydaD_2, ydbD, ariR_1, AOE41323.1, AOE41324.1, yghA, AOE41361.1, otsA_1, amyS_1, AOE41812.1
